# Photosynthesis > calvin cycle > ribulose-1,5-bisphosphat carboxylase/oxygenase (RuBisCo) activity > RuBisCo assembly > assembly factor (BSD2)

Organism: Triticum aestivum
Source: MapMan bin assignment (PLAZA 5.0)

Genes assigned to this bin (3):
- LOC123147846 (protein BUNDLE SHEATH DEFECTIVE 2, chloroplastic)
- LOC123161590 (protein BUNDLE SHEATH DEFECTIVE 2, chloroplastic)
- LOC123169427 (protein BUNDLE SHEATH DEFECTIVE 2, chloroplastic)

Identifier: 1.2.1.2.7
Parent bin: Photosynthesis > calvin cycle > ribulose-1,5-bisphosphat carboxylase/oxygenase (RuBisCo) activity > RuBisCo assembly
